Organism: Cupriavidus lacunae. Proteins placed by automatic annotation (unreviewed entries).

Other members. Genes: efp (DN412_27525, A0A370NNH6)

Pathway: polypeptide chain elongation (protein biosynthesis) in Cupriavidus lacunae.
